Target: Znf143
Organism: Mus musculus (translated from human by orthology)
Identifier: O70230
Protein name: Zinc finger protein 143

Regulation collected from pathway and interaction resources:
1. Creb1 (Cyclic AMP-responsive element-binding protein 1) activates Znf143 [SPIKE; PMID 20864035]
2. Ar (Androgen receptor) regulates transcription of Znf143 [HTRIdb; PMID 20610535]
3. Nanog (Homeobox protein NANOG) induces transcription of Znf143 [NTNU.Curated; PMID 22378194]
4. Binding partners, no direction known: Fhl2 [HINT, HuRI, IntAct; PMID 33961781, 32296183]